Protoporphyrin-IX biosynthesis in Salinimonas marina

Class: Porphyrin-containing compound metabolism. Proteins placed by automatic annotation (unreviewed entries).

Sub-pathway: 5-aminolevulinate from L-glutamyl-tRNA(Glu)
Step 1 of 2: glutamyl-tRNA reductase (EC 1.2.1.70). Genes: hemA (IT774_10480, A0A7S9HC07)
  (S)-4-amino-5-oxopentanoate + tRNA(Glu) + NADP(+) = L-glutamyl-tRNA(Glu) + NADPH + H(+) [RHEA:12344]
Step 2 of 2: glutamate-1-semialdehyde 2,1-aminomutase (EC 5.4.3.8). Genes: hemL (IT774_15330, A0A7S9DXD9)
  (S)-4-amino-5-oxopentanoate = 5-aminolevulinate [RHEA:14265]

Sub-pathway: coproporphyrinogen-III from 5-aminolevulinate
Step 1 of 4: porphobilinogen synthase (EC 4.2.1.24). Genes: hemB (IT774_14930, A0A7S9DWV9)
  2 5-aminolevulinate = porphobilinogen + 2 H2O + H(+) [RHEA:24064]
Step 2 of 4: hydroxymethylbilane synthase (EC 2.5.1.61). Genes: hemC (IT774_00315, A0A7S9DXQ2)
  4 porphobilinogen + H2O = hydroxymethylbilane + 4 NH4(+) [RHEA:13185]
Step 3 of 4: uroporphyrinogen-III synthase (EC 4.2.1.75). Genes: IT774_00310 (A0A7S9DXJ0)
  hydroxymethylbilane = uroporphyrinogen III + H2O [RHEA:18965]
Step 4 of 4: uroporphyrinogen decarboxylase (EC 4.1.1.37). Genes: hemE (IT774_01050, A0A7S9HEW9)
  uroporphyrinogen III + 4 H(+) = coproporphyrinogen III + 4 CO2 [RHEA:19865]

Sub-pathway: protoporphyrin-IX from protoporphyrinogen-IX
Step 1 of 1. Genes: IT774_03065 (A0A7S9DY85)
  protoporphyrinogen IX + 3 A = protoporphyrin IX + 3 AH2 [RHEA:62000]
